Organism: Utricularia gibba
Source: MapMan bin assignment (PLAZA 5.0)

Complex (13):
unitig_21.g20155, unitig_21.g20777, unitig_26.g9577, unitig_32.g11571, unitig_62.g23602, unitig_744.g24247, unitig_744.g24602, unitig_747.g21275, unitig_747.g21276, unitig_748.g7354, unitig_748.g7464, unitig_749.g13494, unitig_8.g3379

MapMan bin: Vesicle trafficking > Golgi-ER retrograde trafficking > Coat protein I (COPI) coatomer machinery
Identifier: 22.2.1
Parent bin: Vesicle trafficking > Golgi-ER retrograde trafficking
Child terms with annotated genes: Vesicle trafficking > Golgi-ER retrograde trafficking > Coat protein I (COPI) coatomer machinery > coat protein complex (13)
